EMBL GEMs Lactobacillus malefermentans DSM 5705 KCTC 3548: Pentose phosphate pathway
Organism: Lactobacillus malefermentans DSM 5705 KCTC 3548
8 reactions and 8 genes.
The model file names no subsystems; reactions are grouped by the subsystem or pathway that their identifiers have in BiGG, VMH, KEGG or MetaCyc, so a group may be only a fragment of its pathway.

- D-Glucose 6-phosphate + NADP+ <=> 6-phospho-D-glucono-1,5-lactone + H+ + NADPH in the cytosol. Glucose 6-phosphate dehydrogenase (EC 1.1.1.49), encoded by WP_010620471.1.
- 6-phospho-D-glucono-1,5-lactone + H2O => 6-Phospho-D-gluconate + H+ in the cytosol. 6-phosphogluconolactonase (EC 3.1.1.31), encoded by WP_010619415.1.
- 6-Phospho-D-gluconate + NADP+ => CO2 + NADPH + D-Ribulose 5-phosphate in the cytosol. Phosphogluconate dehydrogenase (EC 1.1.1.44), encoded by WP_010619655.1 or WP_010620472.1.
- D-Ribulose 5-phosphate <=> D-Xylulose 5-phosphate in the cytosol. Ribulose 5-phosphate 3-epimerase (EC 5.1.3.1), encoded by WP_010619889.1.
- Alpha-D-Ribose 5-phosphate + D-Xylulose 5-phosphate <=> Glyceraldehyde 3-phosphate + Sedoheptulose 7-phosphate in the cytosol. Transketolase (EC 2.2.1.1), no gene assigned.
- Glyceraldehyde 3-phosphate + Sedoheptulose 7-phosphate <=> D-Erythrose 4-phosphate + D-Fructose 6-phosphate in the cytosol. Transaldolase (EC 2.2.1.2), encoded by WP_010619174.1.
- Alpha-D-Ribose 5-phosphate <=> D-Ribulose 5-phosphate in the cytosol. Ribose-5-phosphate isomerase (EC 5.3.1.6), encoded by WP_010620244.1.
- D-Glucose 6-phosphate <=> Beta D glucose 6 phosphate in the cytosol. Glucose 6 phosphate isomerase (EC 5.3.1.9), encoded by WP_010620628.1.